Pathway: Benzoate degradation - Lysinibacillus pakistanensis
KEGG pathway lpak00362
Organism: Lysinibacillus pakistanensis (Prokaryotes > Bacteria > Bacilli > Lysinibacillus)
Genes are placed on KEGG's reference pathway by orthology. The organism may not use every step.
Class: Metabolism > Xenobiotics biodegradation and metabolism

Reactions
* Catechol => 2-Hydroxymuconate semialdehyde. Catechol + Oxygen <=> 2-Hydroxymuconate semialdehyde (R00816, EC 1.13.11.2). Catalysed by catechol 2,3-dioxygenase: GDS87_20385.
* 2-Hydroxy-2,4-pentadienoate => 4-Hydroxy-2-oxopentanoate. 2-Hydroxy-2,4-pentadienoate + H2O <=> 4-Hydroxy-2-oxopentanoate (R02601, EC 4.2.1.80). Catalysed by 2-keto-4-pentenoate hydratase: GDS87_20240.
* 4-Hydroxy-2-oxopentanoate => Acetaldehyde + Pyruvate. Acetaldehyde + Pyruvate <=> 4-Hydroxy-2-oxopentanoate (R00750, EC 4.1.3.39). Catalysed by 4-hydroxy 2-oxovalerate aldolase: dmpG (GDS87_20230).
* Acetaldehyde <=> Acetyl-CoA. Acetaldehyde + CoA + NAD+ <=> Acetyl-CoA + NADH + H+ (R00228, EC 1.2.1.10). Catalysed by acetaldehyde dehydrogenase: GDS87_20235.
* 2-Hydroxymuconate semialdehyde => 2-Hydroxymuconate. 2-Hydroxymuconate semialdehyde + NAD+ + H2O <=> 2-Hydroxymuconate + NADH + H+ (R02762, EC 1.2.1.85). Catalysed by aminomuconate-semialdehyde/2-hydroxymuconate-6-semialdehyde dehydrogenase: GDS87_20215.
* 2-Hydroxymuconate <=> gamma-Oxalocrotonate (R03966, EC 5.3.2.6). Catalysed by 4-oxalocrotonate tautomerase: GDS87_02650, GDS87_06870, GDS87_12040, GDS87_20220.
* gamma-Oxalocrotonate => 2-Hydroxy-2,4-pentadienoate. gamma-Oxalocrotonate <=> 2-Hydroxy-2,4-pentadienoate + CO2 (R02602, EC 4.1.1.77). Catalysed by 2-oxo-3-hexenedioate decarboxylase: GDS87_20225.
* 3-Oxoadipyl-CoA => Succinyl-CoA + Acetyl-CoA. Succinyl-CoA + Acetyl-CoA <=> CoA + 3-Oxoadipyl-CoA (R00829, EC 2.3.1.16). Catalysed by acetyl-CoA acyltransferase: GDS87_07490, GDS87_19490.
* 2-Carboxy-2,5-dihydro-5-oxofuran-2-acetate <=> 2-Oxo-2,3-dihydrofuran-5-acetate. 2-Carboxy-2,5-dihydro-5-oxofuran-2-acetate <=> 2-Oxo-2,3-dihydrofuran-5-acetate + CO2 (R03470, EC 4.1.1.44). Catalysed by 4-carboxymuconolactone decarboxylase: GDS87_14365.
* 3-Hydroxypimeloyl-CoA => 3-Oxopimeloyl-CoA. 3-Hydroxypimeloyl-CoA + NAD+ <=> 3-Oxopimeloyl-CoA + NADH + H+ (R05305, EC 1.1.1.35). Catalysed by 3-hydroxyacyl-CoA dehydrogenase: GDS87_19495.
* 3-Oxopimeloyl-CoA => Glutaryl-CoA. 3-Oxopimeloyl-CoA + CoA <=> Glutaryl-CoA + Acetyl-CoA (R05586, EC 2.3.1.16). Catalysed by acetyl-CoA acyltransferase: GDS87_07490, GDS87_19490.
* Crotonoyl-CoA => (S)-3-Hydroxybutanoyl-CoA. (S)-3-Hydroxybutanoyl-CoA <=> Crotonoyl-CoA + H2O (R03026, EC 4.2.1.17). Catalysed by enoyl-CoA hydratase: GDS87_17650.
* (S)-3-Hydroxybutanoyl-CoA => Acetoacetyl-CoA. (S)-3-Hydroxybutanoyl-CoA + NADP+ <=> Acetoacetyl-CoA + NADPH + H+ (R01976, EC 1.1.1.157). Catalysed by 3-hydroxybutyryl-CoA dehydrogenase: GDS87_01760, GDS87_02750, GDS87_19580.
* Acetoacetyl-CoA => Acetyl-CoA. 2 Acetyl-CoA <=> CoA + Acetoacetyl-CoA (R00238, EC 2.3.1.16, 2.3.1.9). Catalysed by acetyl-CoA C-acetyltransferase: GDS87_01740, GDS87_02745, GDS87_06170; acetyl-CoA acyltransferase: GDS87_07490, GDS87_19490.
* Glutaryl-CoA => Glutaconyl-1-CoA. Glutaryl-CoA + Acceptor <=> Glutaconyl-1-CoA + Reduced acceptor (R05579, EC 1.3.99.32). Catalysed by glutaryl-CoA dehydrogenase (non-decarboxylating): GDS87_02110.
* 3-Sulfocatechol => 2-Hydroxymuconate. 3-Sulfocatechol + Oxygen + H2O <=> 2-Hydroxymuconate + Sulfite (R07795, EC 1.13.11.2). Catalysed by catechol 2,3-dioxygenase: GDS87_20385.

Modules complete in this genome
* Catechol meta-cleavage, catechol => acetyl-CoA / 4-methylcatechol => propanoyl-CoA (M00569)
